CMP-3-deoxy-D-manno-octulosonate biosynthesis in Bradyrhizobium canariense

Class: Nucleotide-sugar biosynthesis. Proteins placed by automatic annotation (unreviewed entries).

Sub-pathway: CMP-3-deoxy-D-manno-octulosonate from 3-deoxy-D-manno-octulosonate and CTP
Step 1 of 1: 3-deoxy-manno-octulosonate cytidylyltransferase (EC 2.7.7.38). Genes: kdsB (SAMN05444158_5831, A0A1H2A2G6)
  3-deoxy-alpha-D-manno-oct-2-ulosonate + CTP = CMP-3-deoxy-beta-D-manno-octulosonate + diphosphate [RHEA:23448]
